# Vesicle trafficking > retrograde trafficking > Retromer-mediated protein recycling > Retromer complex > component VPS35

Organism: Manihot esculenta
Source: MapMan bin assignment (MapMan store resource 540)

Genes assigned to this bin (3):
- LOC110609300 (vacuolar protein sorting-associated protein 35A)
- LOC110606663 (vacuolar protein sorting-associated protein 35B)
- LOC110628754 (vacuolar protein sorting-associated protein 35A)

Identifier: 22.2.4.1.1
Parent bin: Vesicle trafficking > retrograde trafficking > Retromer-mediated protein recycling > Retromer complex
